Organism: Secale cereale
Source: MapMan bin assignment (PLAZA 5.0)

Subgroup 1 (13):
GWHGASIY000252, GWHGASIY000256, GWHGASIY012114, GWHGASIY023544, GWHGASIY023546, GWHGASIY023556, GWHGASIY034643, GWHGASIY034998, GWHGASIY041689, GWHGASIY041690, GWHGASIY041691, GWHGASIY041781, GWHGASIY041782

Regulatory substrate adaptor of SCF ubiquitin ligase (1):
GWHGASIY015601

MapMan bin: Secondary metabolism > phenolics > flavonoid biosynthesis > chalcones > chalcone synthase activity
Identifier: 9.2.2.2.1
Parent bin: Secondary metabolism > phenolics > flavonoid biosynthesis > chalcones
Child terms with annotated genes: Secondary metabolism > phenolics > flavonoid biosynthesis > chalcones > chalcone synthase activity > chalcone synthase (CHS) (13); Secondary metabolism > phenolics > flavonoid biosynthesis > chalcones > chalcone synthase activity > regulatory substrate adaptor of SCF ubiquitin ligase (KFB-CHS) (1)
